PpGpp biosynthesis in Lacicoccus qingdaonensis

Class: Purine metabolism. Proteins placed by automatic annotation (unreviewed entries).

Sub-pathway: ppGpp from GTP
Step 1 of 2: GTP diphosphokinase (EC 2.7.6.5). Genes: SAMN05216216_101285 (A0A1G9AIT3)
  GTP + ATP = guanosine 3'-diphosphate 5'-triphosphate + AMP [RHEA:22088]

Not placed at a step:
Other members. Genes: SAMN05216216_10814 (A0A1G9EA99)
